Organism: Vreelandella rituensis. Proteins placed by automatic annotation (unreviewed entries).

Sub-pathway: AMP from IMP
Step 1 of 2: adenylosuccinate synthase (EC 6.3.4.4). Genes: purA (DU506_08915, A0A368U5E0)
  IMP + L-aspartate + GTP = N(6)-(1,2-dicarboxyethyl)-AMP + GDP + phosphate + 2 H(+) [RHEA:15753]
Step 2 of 2: adenylosuccinate lyase (EC 4.3.2.2). Genes: DU506_16765 (A0A368TTH7)
  N(6)-(1,2-dicarboxyethyl)-AMP = fumarate + AMP [RHEA:16853]
  (2S)-2-[5-amino-1-(5-phospho-beta-D-ribosyl)imidazole-4-carboxamido]succinate = 5-amino-1-(5-phospho-beta-D-ribosyl)imidazole-4-carboxamide + fumarate [RHEA:23920]

Pathway: AMP biosynthesis via de novo pathway (purine metabolism) in Vreelandella rituensis.
